phylloquinol biosynthesis

Organism: Zea mays Oh7B
Source: MaizeGDB_E2P2_Oh7B E2P2 pathway table (computationally predicted pathway/genome database)

Identifier: PWY-5027
Synonyms: vitamin K1 biosynthesis; phylloquinone biosynthesis
Pathway class: Phylloquinol Biosynthesis; Vitamin Biosynthesis
Linked pathways: 1,4-dihydroxy-2-naphthoate -> 1,4-dihydroxy-2-naphthoate biosynthesis II (plants); chorismate -> chorismate biosynthesis I
Evidence in the reference record: computational

Summary (from the reference record of this pathway):
General background: Phylloquinone (vitamin K1, 2-methyl-3-phytyl-1,4-naphthoquinone) acts as the electron transfer cofactor A1 of photosystem I (PS I) in higher plants and cyanobacteria. In microbial organisms a very similar compound menaquinone (menaquinol-8 biosynthesis) plays an essential role in several anaerobic electron transport systems [PMID 8626063]. The chemical structure of menaquinone (vitamin K2) exhibits a partly unsaturated predominantly C-40 side chain whereas phylloquinone consists of a mostly saturated, C-20 phytyl side chain [PMID 15686525]. The biosynthesis of phylloquinone was studied in detail in the cyanobacteria Synechocystis sp. PCC 6803 and the genes encoding enzymes of this pathway were identified by comparison with genes encoding enzymes of the menaquinone biosynthetic pathway in Escherichia coli [PMID 8626063]. With the isolation and functional confirmation of the homolog genes in Synechocystis encoding for phytyl transferase, 1,4-dihydroxy-2-naphthoate synthase [PMID 10722690], 2-phytyl-1,4-naphthoquinone methyltransferase [PMID 11772039], SHCHC synthase and o-succinylbenzoic acid-CoA synthase most of the enzymatic steps of the phylloquinone bisoynthesis have been determined and proven to be highly identical with those in the menaquinone biosynthesis. The biosynthesis of certain components of the multienzyme complex PS I of cyanobacteria and plants such as phylloquinone have been found to follow analogous routes including corresponding enzymatic activities which reflects the function and phylogenetic origin of PS I in photosynthetic species. About the pathway: The enzymatic steps involved in the biosynthesis of phylloquinone in cyanobacteria and plants are almost identical to the biosynthetic route leading to the microbial complement menaquinone. However, it has been demonstrated in cell suspensions of Galium mollugo that the formation of the key intermediate 1,4-dihydroxy-2-naphtoate (DHNA) preferably occurs via 4-(2'-carboxyphenyl)-4-oxobutyryl CoA. The o-succinylbenzoate CoA ligase catalyzes the attachment of the CoA to the C1 of the side chain of o-succinylbenzoate (OSB), creating the "aliphatic" variant of o-succinylbenzoate-CoA instead of forming the "aromatic" isomer where the CoA ester is attached to the aromatic carboxyl group. The following reaction, the prenylation of DHNA is the discernible step between phylloquinone and menaquinone biosynthesis. The DHNA phytyltransferase catalyzes the attachment of a C-20 phytyl side chain leading to demethylphylloquinone [PMID 15686525], whereas the microbial DHNA octaprenyltransferase attaches a C-40 side chain forming demethylmenaquinone-8. It has been found that phylloquinone is not absolutely required for efficient electron transfer in PS I [PMID 10722690]. In Synechocystis sp. PCC 6803 benzoquinones such as plastoquinone-9, usually acting as secondary electron acceptor in PS II [PMID 11470786] [PMID 15681848] can efficiently replace phylloquinone in the A1-site of PS I as a one-electron cofactor. However, as shown in an Arabidopsis mutant the deficiency of phylloquinone causes distortions in the thylakoid structure of chloroplasts, may abolish PS I and affects the functionality of PS II [PMID 15686525].

Reaction steps:
1. 1,4-dihydroxy-2-naphthoate + an oxidized electron carrier => 2-carboxy-1,4-naphthoquinone + a reduced two electron carrier (RXN-17066)
   no enzyme is linked to this step in the database
2. 2-carboxy-1,4-naphthoquinone + phytyl diphosphate + H+ => demethylphylloquinone + diphosphate + CO2 (EC 2.5.1.130; RXN-7568)
   enzyme: 2-carboxy-1,4-naphthoquinone phytyltransferase, encoded by Zm00038ab007260
3. demethylphylloquinone + NADPH + H+ => demethylphylloquinol + NADP+ (EC 1.6.5.12; RXN-17007)
   enzyme: demethylphylloquinone reductase, encoded by Zm00038ab388850
4. S-adenosyl-L-methionine + demethylphylloquinol => phylloquinol + S-adenosyl-L-homocysteine + H+ (EC 2.1.1.329; RXN-7569)
   enzyme: demethylphylloquinol methyltransferase, encoded by Zm00038ab436900

Genes (3): Zm00038ab007260, Zm00038ab388850, Zm00038ab436900
